Heme O biosynthesis in Methyloprofundus sedimenti

Class: Porphyrin-containing compound metabolism. Proteins placed by automatic annotation (unreviewed entries).

Sub-pathway: heme O from protoheme
Step 1 of 1: heme o synthase (EC 2.5.1.141). Genes: cyoE (AU255_08750, A0A1V8M8X1)
  heme b + (2E,6E)-farnesyl diphosphate + H2O = Fe(II)-heme o + diphosphate [RHEA:28070]
